Steroid biosynthesis in Crotophaga sulcirostris

Class: Lipid metabolism. Proteins placed by automatic annotation (unreviewed entries).

Other members. Genes: Cyp17a1 (CROSUL_R07963, A0A7K5HVV8)
